Thiamine metabolism - Podospora anserina
KEGG pathway pan00730
Organism: Podospora anserina (Eukaryotes > Fungi > Ascomycetes > Sordariomycetes)
The steps and any description are KEGG's general ones. This genome's genes are matched to them by orthology.
Class: Metabolism > Metabolism of cofactors and vitamins

## Thiamine biosynthesis, pyridoxal-5P => TMP/thiamine/TPP (module M00898, partly present)
Step 1: Glycine + NAD+ => ADP-5-ethyl-4-methylthiazole-2-carboxylate. NAD+ + Glycine + [Protein]-L-cysteine <=> ADP-5-ethyl-4-methylthiazole-2-carboxylate + Nicotinamide + [Protein]-dehydroalanine + 3 H2O (R10685, EC 2.4.2.60). Catalysed by cysteine-dependent adenosine diphosphate thiazole synthase: PODANSg1687.
Step 2: ADP-5-ethyl-4-methylthiazole-2-carboxylate => 2-(2-Carboxy-4-methylthiazol-5-yl)ethyl phosphate. Reaction R10711. No gene is listed for this step.
Step 3: New starting compound: Pyridoxal phosphate => 4-Amino-2-methyl-5-(phosphooxymethyl)pyrimidine. Reaction R10686. No gene is listed for this step.
Step 4: 4-Amino-2-methyl-5-(phosphooxymethyl)pyrimidine => 4-Amino-5-hydroxymethyl-2-methylpyrimidine diphosphate. ATP + 4-Amino-2-methyl-5-(phosphooxymethyl)pyrimidine <=> ADP + 4-Amino-5-hydroxymethyl-2-methylpyrimidine diphosphate (R04509, EC 2.7.4.7). Catalysed by hydroxymethylpyrimidine/phosphomethylpyrimidine kinase / thiaminase: PODANSg5541.
Step 5: 4-Amino-5-hydroxymethyl-2-methylpyrimidine diphosphate + 2-(2-Carboxy-4-methylthiazol-5-yl)ethyl phosphate => Thiamin monophosphate. 4-Amino-5-hydroxymethyl-2-methylpyrimidine diphosphate + 2-(2-Carboxy-4-methylthiazol-5-yl)ethyl phosphate <=> Thiamin monophosphate + Diphosphate + CO2 (R10712, EC 2.5.1.3). Catalysed by thiamine-phosphate diphosphorylase / hydroxyethylthiazole kinase: PODANSg4855.
Step 6: Thiamin monophosphate => Thiamine. Thiamin monophosphate + H2O <=> Thiamine + Orthophosphate (R02135, EC 3.1.3.1, 3.1.3.2). Catalysed by alkaline phosphatase: PODANSg5128; acid phosphatase: PODANSg6376, PODANSg5395; low molecular weight phosphotyrosine protein phosphatase: PODANSg9197.
Step 7: Thiamine => Thiamin diphosphate. ATP + Thiamine <=> AMP + Thiamin diphosphate (R00619, EC 2.7.6.2). Catalysed by thiamine pyrophosphokinase: PODANSg270.

## Further reactions
  5-(2-Hydroxyethyl)-4-methylthiazole => 4-Methyl-5-(2-phosphooxyethyl)thiazole. ATP + 5-(2-Hydroxyethyl)-4-methylthiazole <=> ADP + 4-Methyl-5-(2-phosphooxyethyl)thiazole (R04448, EC 2.7.1.50). Catalysed by thiamine-phosphate diphosphorylase / hydroxyethylthiazole kinase: PODANSg4855.
  4-Amino-5-hydroxymethyl-2-methylpyrimidine => 4-Amino-2-methyl-5-(phosphooxymethyl)pyrimidine. ATP + 4-Amino-5-hydroxymethyl-2-methylpyrimidine <=> ADP + 4-Amino-2-methyl-5-(phosphooxymethyl)pyrimidine (R03471, EC 2.7.1.49). Catalysed by hydroxymethylpyrimidine/phosphomethylpyrimidine kinase / thiaminase: PODANSg5541.
  4-Amino-5-hydroxymethyl-2-methylpyrimidine diphosphate + 4-Methyl-5-(2-phosphooxyethyl)thiazole => Thiamin monophosphate. 4-Amino-5-hydroxymethyl-2-methylpyrimidine diphosphate + 4-Methyl-5-(2-phosphooxyethyl)thiazole <=> Diphosphate + Thiamin monophosphate (R03223, EC 2.5.1.3). Catalysed by thiamine-phosphate diphosphorylase / hydroxyethylthiazole kinase: PODANSg4855.
  Thiamin triphosphate => Thiamin diphosphate. Thiamin triphosphate + H2O <=> Thiamin diphosphate + Orthophosphate (R00618, EC 3.6.1.28). Catalysed by thiamine-triphosphatase: PODANSg4750, PODANSg426.
  Thiamin diphosphate => Thiamin triphosphate. Thiamin diphosphate + ADP <=> Thiamin triphosphate + AMP (R11319, EC 2.7.4.3). Catalysed by adenylate kinase: PODANSg6367.
  Thiamine => 4-Amino-5-hydroxymethyl-2-methylpyrimidine + 5-(2-Hydroxyethyl)-4-methylthiazole. Thiamine + H2O <=> 4-Amino-5-hydroxymethyl-2-methylpyrimidine + 5-(2-Hydroxyethyl)-4-methylthiazole + H+ (R02133, EC 3.5.99.2). Catalysed by hydroxymethylpyrimidine/phosphomethylpyrimidine kinase / thiaminase: PODANSg5541.
  4-Amino-5-aminomethyl-2-methylpyrimidine => 4-Amino-5-hydroxymethyl-2-methylpyrimidine. 4-Amino-5-aminomethyl-2-methylpyrimidine + H2O <=> 4-Amino-5-hydroxymethyl-2-methylpyrimidine + Ammonia (R09993, EC 3.5.99.2). Catalysed by hydroxymethylpyrimidine/phosphomethylpyrimidine kinase / thiaminase: PODANSg5541.
  [Enzyme]-cysteine + L-Cysteine => [Enzyme]-S-sulfanylcysteine. [Enzyme]-cysteine + L-Cysteine <=> [Enzyme]-S-sulfanylcysteine + L-Alanine (R07460, EC 2.8.1.7). Catalysed by cysteine desulfurase: PODANSg7828.
